# Cortisol synthesis and secretion - Equus asinus (ass)
KEGG pathway eai04927
Organism: Equus asinus (ass) (Eukaryotes > Animals > Mammals > Perissodactyla)
The steps and any description are KEGG's general ones. This genome's genes are matched to them by orthology.
Class: Organismal Systems > Endocrine system

[Interactions and regulation (reference wiring, genes placed by orthology)]
- MC2R binds MRAP.
- POMC activates MC2R.
- MC2R activates GNAS/106825115 [GNAS].
- GNAS/106825115 [GNAS] activates ADCY1 group (ADCY1, ADCY2, ADCY3, ADCY4, ADCY5, ADCY6, ADCY7, ADCY8, ADCY9).
- ADCY1 group activates 3',5'-Cyclic AMP.
- 3',5'-Cyclic AMP activates PRKACB/PRKACA.
- PRKACB/PRKACA inhibits KCNK2.
- PRKACB/PRKACA activates NR4A1, SP1, PBX1 and CREB1 group (CREB1, ATF2, ATF4, CREB3L2, CREB3L3, CREB3L1, CREB3L4, CREB3, CREB5, ATF6B).
- KCNK2 indirectly activates CACNA1G/CACNA1H/CACNA1I.
- CREB1 group induces expression of STAR, 106827552 [CYP11B1]/123275604 [CYP11B1], CYP17A1 and NCEH1.
- PBX1 induces expression of 106827552 [CYP11B1]/123275604 [CYP11B1], CYP17A1, STAR and NCEH1.
- SP1 induces expression of 106827552 [CYP11B1]/123275604 [CYP11B1], CYP17A1, STAR and NCEH1.
- NR4A1 induces expression of 106827552 [CYP11B1]/123275604 [CYP11B1], CYP17A1, STAR and NCEH1.
- AGT activates AGTR1.
- AGTR1 activates GNAQ/GNA11.
- GNAQ/GNA11 activates PLCB4 group (PLCB4, PLCB1, PLCB3, PLCB2).
- GNAQ/GNA11 indirectly inhibits KCNK2.
- PLCB4 group activates D-myo-Inositol 1,4,5-trisphosphate.
- D-myo-Inositol 1,4,5-trisphosphate activates ITPR1/ITPR2/ITPR3.
- Calcium cation inhibits KCNK2.

[Genes]
- HSD3B2 (106832920): 3 beta-hydroxysteroid dehydrogenase/Delta 5-->4-isomerase type 2 [K00070; EC 1.1.1.145, 5.3.3.1]
- 106827552: cytochrome P450 11B1, mitochondrial-like isoform X1 [K00497; EC 1.14.15.4]
- 123275604: cytochrome P450 11B1, mitochondrial-like isoform X1 [K00497; EC 1.14.15.4]
- CYP11A1 (106842692): cholesterol side-chain cleavage enzyme, mitochondrial [K00498; EC 1.14.15.6]
- CYP17A1 (106838161): steroid 17-alpha-hydroxylase/17,20 lyase [K00512; EC 1.14.14.19, 1.14.14.32]
- CYP21A2 (106831008): steroid 21-hydroxylase [K00513; EC 1.14.14.16]
- AGTR1 (106829436): type-1 angiotensin II receptor [K04166]
- MC2R (106828648): adrenocorticotropic hormone receptor [K04200]
- PRKACB (106824036): cAMP-dependent protein kinase catalytic subunit beta isoform X1 [K04345; EC 2.7.11.11]
- PRKACA (106844316): cAMP-dependent protein kinase catalytic subunit alpha isoform X1 [K04345; EC 2.7.11.11]
- ATF4 (106842437): cyclic AMP-dependent transcription factor ATF-4 [K04374]
- ATF2 (106837905): cyclic AMP-dependent transcription factor ATF-2 isoform X2 [K04450]
- NR4A1 (106835239): nuclear receptor subfamily 4 group A member 1 [K04465]
- GNAS (106825087): guanine nucleotide-binding protein G(s) subunit alpha isoform X1 [K04632]
- 106825115: neuroendocrine secretory protein 55 [K04632]
- GNAQ (106825688): guanine nucleotide-binding protein G(q) subunit alpha [K04634]
- GNA11 (106832309): guanine nucleotide-binding protein subunit alpha-11 [K04635]
- SP1 (106835289): transcription factor Sp1 isoform X1 [K04684]
- CACNA1C (106839455): voltage-dependent L-type calcium channel subunit alpha-1C isoform X1 [K04850]
- CACNA1D (106822066): voltage-dependent L-type calcium channel subunit alpha-1D isoform X8 [K04851]
- CACNA1F (106826963): voltage-dependent L-type calcium channel subunit alpha-1F isoform X1 [K04853]
- CACNA1G (106826471): voltage-dependent T-type calcium channel subunit alpha-1G isoform X1 [K04854]
- CACNA1H (106836269): voltage-dependent T-type calcium channel subunit alpha-1H isoform X1 [K04855]
- CACNA1I (106842428): LOW QUALITY PROTEIN: voltage-dependent T-type calcium channel subunit alpha-1I [K04856]
- CACNA1S (106823553): voltage-dependent L-type calcium channel subunit alpha-1S isoform X3 [K04857]
- KCNA4 (106824928): potassium voltage-gated channel Shaker-related subfamily A member 4 [K04877]
- KCNK2 (106846819): potassium channel subfamily K member 2 [K04913]
- KCNK3 (106832676): potassium channel subfamily K member 3 [K04914]
- ITPR1 (106848450): inositol 1,4,5-trisphosphate receptor type 1 isoform X1 [K04958]
- ITPR2 (106834887): inositol 1,4,5-trisphosphate receptor type 2 [K04959]
- ITPR3 (106834634): inositol 1,4,5-trisphosphate receptor type 3 isoform X1 [K04960]
- POMC (106841107): pro-opiomelanocortin [K05228]
- PLCB4 (106823182): 1-phosphatidylinositol 4,5-bisphosphate phosphodiesterase beta-4 [K05858; EC 3.1.4.11]
- PLCB1 (106823191): 1-phosphatidylinositol 4,5-bisphosphate phosphodiesterase beta-1 isoform X1 [K05858; EC 3.1.4.11]
- PLCB3 (106833627): LOW QUALITY PROTEIN: 1-phosphatidylinositol 4,5-bisphosphate phosphodiesterase beta-3 [K05858; EC 3.1.4.11]
- PLCB2 (106835172): 1-phosphatidylinositol 4,5-bisphosphate phosphodiesterase beta-2 isoform X1 [K05858; EC 3.1.4.11]
- CREB1 (106828159): cyclic AMP-responsive element-binding protein 1 isoform X1 [K05870]
- ADCY1 (106822932): adenylate cyclase type 1 isoform X1 [K08041; EC 4.6.1.1]
- ADCY2 (106823001): adenylate cyclase type 2 isoform X1 [K08042; EC 4.6.1.1]
- ADCY3 (106841140): adenylate cyclase type 3 isoform X1 [K08043; EC 4.6.1.1]
- ADCY4 (106848607): adenylate cyclase type 4 isoform X1 [K08044; EC 4.6.1.1]
- ADCY5 (106823728): LOW QUALITY PROTEIN: adenylate cyclase type 5 [K08045; EC 4.6.1.1]
- ADCY6 (106836825): adenylate cyclase type 6 isoform X1 [K08046; EC 4.6.1.1]
- ADCY7 (106824126): adenylate cyclase type 7 isoform X1 [K08047; EC 4.6.1.1]
- ADCY8 (106824833): adenylate cyclase type 8 isoform X1 [K08048; EC 4.6.1.1]
- ADCY9 (106826021): adenylate cyclase type 9 [K08049; EC 4.6.1.1]
- NR0B1 (106832722): nuclear receptor subfamily 0 group B member 1 [K08562]
- CREB5 (106831046): cyclic AMP-responsive element-binding protein 5 isoform X1 [K09047]
- CREB3L2 (106829982): cyclic AMP-responsive element-binding protein 3-like protein 2 isoform X1 [K09048]
- CREB3L3 (106832323): LOW QUALITY PROTEIN: cyclic AMP-responsive element-binding protein 3-like protein 3 [K09048]
- CREB3L1 (106843990): cyclic AMP-responsive element-binding protein 3-like protein 1 [K09048]
- CREB3L4 (106846249): cyclic AMP-responsive element-binding protein 3-like protein 4 isoform X2 [K09048]
- CREB3 (106846981): LOW QUALITY PROTEIN: cyclic AMP-responsive element-binding protein 3 [K09048]
- ATF6B (106831009): cyclic AMP-dependent transcription factor ATF-6 beta isoform X1 [K09049]
- PBX1 (106831135): pre-B-cell leukemia transcription factor 1 [K09355]
- AGT (106844922): angiotensinogen [K09821]
- LDLR (106846613): LOW QUALITY PROTEIN: low-density lipoprotein receptor [K12473]
- SCARB1 (106844877): scavenger receptor class B member 1 isoform X2 [K13885]
- NCEH1 (106847538): neutral cholesterol ester hydrolase 1 [K14349; EC 3.1.1.-]
- ORAI1 (106842218): calcium release-activated calcium channel protein 1 [K16056]
- STAR (106824666): steroidogenic acute regulatory protein, mitochondrial [K16931]
- PDE8B (106824019): high affinity cAMP-specific and IBMX-insensitive 3',5'-cyclic phosphodiesterase 8B isoform X2 [K18437; EC 3.1.4.53]
- PDE8A (106832061): high affinity cAMP-specific and IBMX-insensitive 3',5'-cyclic phosphodiesterase 8A isoform X4 [K18437; EC 3.1.4.53]
- MRAP (106822410): melanocortin-2 receptor accessory protein [K22398]
